cyanidin 3,7-diglucoside polyacylation biosynthesis

Organism: Daucus carota subsp. Sativus
Source: CarrotCyc enzyme list, placed on PMN pathways by enzyme name (computationally predicted pathway/genome database)

Identifier: PWY-7464
Pathway class: Anthocyanin Biosynthesis
Linked pathways: cyanidin 3,7-di-O-β-D-glucoside -> cyanidin diglucoside biosynthesis (acyl-glucose dependent)
Expected taxonomic range: Magnoliopsida
Expected taxonomic range: Magnoliopsida
References: PMID 19554240, 7763601, 20971893, 22673029, 24179131

Summary (from the reference record of this pathway):
The occurrence of 7-polyacylated anthocyanins as the main pigments inducing blue color(s) in flowers has been reported from various plant families [PMID 19554240]. Many of them are delphinidin derivatives which have been found in the Campanulaceae family, for instance violdelphin (see violdelphin biosynthesis) [PMID 7763601]. The formation of this pigment, i.e. violdelphin is different from the anthocyanin 3,5-glucoside derivatives, for instance found in the Gentianaceae family (see gentiodelphin biosynthesis) where gentiodelphin fulfills the same function as violdelphin in conferring blue flower colors to this species. The formation of 7-polyacylated cyanidins (this pathway) has its beginning with cyanidin 3,7-di-O-β-D-glucoside which has been formed as a crucial compound before [PMID 20971893, 22673029] (see cyanidin diglucoside biosynthesis (acyl-glucose dependent)). The progression of the cyanidin 3,7-diglucoside polyacylation biosynthesis has been elucidated by enzymes isolated from sepals of Delphinium grandiflorum assayed with cyanidin 3,7-diglucoside derivative intermediates deduced from the delphinidin 3-rutinoside 7-diglucosides of the violdelphin biosynthesis. The noteworthiness of this pathway is the utilization of one acyl-glucose donor, i.e. 1-O-4-hydroxybenzoyl-β-D-glucose by both glucosyltransferases and acetyltransferases which further furnish the cyanidin 7-O-side chain. The donor provides both glucosyl- and p-hydroxybenzoyl groups and in doing so serves as a zwitter donor in the cyanidin 3,7-diglucoside polyacylation biosynthesis [PMID 24179131]. The two acylation steps in the pathway, i.e. the conversion of cyanidin 3,7-di-O-β-D-glucoside to cyanidin 3-O-glucoside-7-O-(6-O-(p-hydroxybenzoyl)-glucoside) and cyanidin 3-O-glucoside-7-O-(6-O-(4-O-(glucosyl)-oxybenzoyl)-glucoside) to cyanidin 3-O-glucoside-7-O-(6-O-(4-O-(6-O-(p-hydroxybenzoyl)-glucosyl)-oxybenzoyl)-glucoside) have been demonstrated in crude extracts from sepals of Delphinium grandiflorum. Although the cDNA (SCPL2) for the acyl-glucose dependent anthocyanin glucoside(s) acyltransferase was obtained the expression in an recombinant organism failed but its molecular function could be confirmed in vivo in white Delphinium varieties where the gene was absent [PMID 24179131]. Two cDNA's encoding for the acyl-glucose dependent anthocyanin 7-O-(6-O-(p-hydroxybenzoyl)-glucoside) glucosyltransferase catalyzing the conversion of cyanidin 3-O-glucoside-7-O-(6-O-(p-hydroxybenzoyl)-glucoside) to cyanidin 3-O-glucoside-7-O-(6-O-(4-O-(glucosyl)-oxybenzoyl)-glucoside) were also isolated, expressed in E. coli and biochemically identified. Both, glucosyltransferase and acyltransferase were localized to the vacuole which coincides with the localization of violdelphin [PMID 24179131] and the occurrence of other enzymes of the pathway [PMID 20971893, 22673029].

Steps:
1. cyanidin 3,7-di-O-β-D-glucoside + 1-O-4-hydroxybenzoyl-β-D-glucose => cyanidin 3-O-glucoside-7-O-(6-O-(p-hydroxybenzoyl)-glucoside) + D-glucopyranose (EC 2.3.1.-; RXN-15372)
   enzyme: cyanidin 3,7-diglucoside acyltransferase, encoded by DCAR_021948, DCAR_021947, DCAR_029167, DCAR_029938, DCAR_029166, DCAR_023288, DCAR_029165, DCAR_029169
2. cyanidin 3-O-glucoside-7-O-(6-O-(p-hydroxybenzoyl)-glucoside) + 1-O-4-hydroxybenzoyl-β-D-glucose => cyanidin 3-O-glucoside-7-O-(6-O-(4-O-(glucosyl)-oxybenzoyl)-glucoside) + 4-hydroxybenzoate + H+ (EC 2.4.1.-; RXN-15373)
   no enzyme is linked to this step in the database
3. cyanidin 3-O-glucoside-7-O-(6-O-(4-O-(glucosyl)-oxybenzoyl)-glucoside) + 1-O-4-hydroxybenzoyl-β-D-glucose => cyanidin 3-O-glucoside-7-O-(6-O-(4-O-(6-O-(p-hydroxybenzoyl)-glucosyl)-oxybenzoyl)-glucoside) + D-glucopyranose (EC 2.3.1.-; RXN-15374)
   enzyme: cyanidin 3-O-glucoside-7-O-(6-O-(4-O-(glucosyl)-oxybenzoyl)-glucoside) acyltransferase, encoded by DCAR_021948, DCAR_021947, DCAR_029167, DCAR_029938, DCAR_029166, DCAR_023288, DCAR_029165, DCAR_029169

Genes (8): DCAR_021948, DCAR_021947, DCAR_029167, DCAR_029938, DCAR_029166, DCAR_023288, DCAR_029165, DCAR_029169
